Organism: Mus musculus (translated from human by orthology)

Regulation collected from pathway and interaction resources:
- Asap2 activates [this gene product] [HPRD, SIGNOR; PMID 10022920, 10749932]
- Signalling regulators without a cited paper, each activates [this gene product]: Cyth3 [Wang]
- Binding partners, no direction known: Arfip2 [HINT, HPRD, Lit-BM-17, SPIKE; PMID 11478794, 9038142, 16189514]; Pip5k1a [HPRD, SPIKE; PMID 10589680, 16189514]

Target: Arf5
Identifier: P84084
Protein name: ADP-ribosylation factor 5